Menaquinone biosynthesis in Ornithinibacillus caprae

Class: Quinol/quinone metabolism. Proteins placed by automatic annotation (unreviewed entries).

Sub-pathway: menaquinol from 1,4-dihydroxy-2-naphthoate
Step 1 of 2: 1,4-dihydroxy-2-naphthoate polyprenyltransferase (EC 2.5.1.74). Genes: menA (GMD78_16845, A0A6N8FLL5)
  an all-trans-polyprenyl diphosphate + 1,4-dihydroxy-2-naphthoate + H(+) = a 2-demethylmenaquinol + CO2 + diphosphate [RHEA:26478]
Step 2 of 2: demethylmenaquinone methyltransferase (EC 2.1.1.163). Genes: menG (GMD78_02480, A0A6N8FIW5)
  a 2-demethylmenaquinol + S-adenosyl-L-methionine = a menaquinol + S-adenosyl-L-homocysteine + H(+) [RHEA:42640]

Not placed at a step:
Member: o-succinylbenzoate synthase (EC 4.2.1.113). Genes: menC (GMD78_04550, A0A6N8FDR8)
  (1R,6R)-6-hydroxy-2-succinyl-cyclohexa-2,4-diene-1-carboxylate = 2-succinylbenzoate + H2O [RHEA:10196]
Member: o-succinylbenzoate--CoA ligase (EC 6.2.1.26). Genes: menE (GMD78_16870, A0A6N8FMS1)
  2-succinylbenzoate + ATP + CoA = 2-succinylbenzoyl-CoA + AMP + diphosphate [RHEA:17009]
Member: isochorismate synthase (EC 5.4.4.2). Genes: menF (GMD78_16850, A0A6N8FK59)
  chorismate = isochorismate [RHEA:18985]
Member: 2-succinyl-5-enolpyruvyl-6-hydroxy-3-cyclohexene-1-carboxylic-acid synthase (EC 2.2.1.9). Genes: menD (GMD78_16855, A0A6N8FKY3)
  isochorismate + 2-oxoglutarate + H(+) = 5-enolpyruvoyl-6-hydroxy-2-succinyl-cyclohex-3-ene-1-carboxylate + CO2 [RHEA:25593]
Member: 2-succinyl-6-hydroxy-2,4-cyclohexadiene-1-carboxylate synthase (EC 4.2.99.20). Genes: menH (GMD78_16860, A0A6N8FNJ6)
  5-enolpyruvoyl-6-hydroxy-2-succinyl-cyclohex-3-ene-1-carboxylate = (1R,6R)-6-hydroxy-2-succinyl-cyclohexa-2,4-diene-1-carboxylate + pyruvate [RHEA:25597]
Member: 1,4-dihydroxy-2-naphthoyl-CoA synthase (EC 4.1.3.36). Genes: menB (GMD78_16865, A0A6N8FKP1)
  2-succinylbenzoyl-CoA + H(+) = 1,4-dihydroxy-2-naphthoyl-CoA + H2O [RHEA:26562]
